L-histidine biosynthesis in Salinivirga cyanobacteriivorans

Class: Amino-acid biosynthesis. Proteins placed by automatic annotation (unreviewed entries).

Sub-pathway: L-histidine from 5-phospho-alpha-D-ribose 1-diphosphate
Step 1 of 9: ATP phosphoribosyltransferase (EC 2.4.2.17). Genes: hisG (L21SP5_01740, A0A0S2HZE6)
  1-(5-phospho-beta-D-ribosyl)-ATP + diphosphate = 5-phospho-alpha-D-ribose 1-diphosphate + ATP [RHEA:18473]
Step 3 of 9: phosphoribosyl-AMP cyclohydrolase (EC 3.5.4.19); phosphoribosyl-ATP diphosphatase (EC 3.6.1.31). Genes: hisE (L21SP5_01747, A0A0S2HZG7)
  1-(5-phospho-beta-D-ribosyl)-5'-AMP + H2O = 1-(5-phospho-beta-D-ribosyl)-5-[(5-phospho-beta-D-ribosylamino)methylideneamino]imidazole-4-carboxamide [RHEA:20049]
  1-(5-phospho-beta-D-ribosyl)-ATP + H2O = 1-(5-phospho-beta-D-ribosyl)-5'-AMP + diphosphate + H(+) [RHEA:22828]
Step 4 of 9: 1-(5-phosphoribosyl)-5-[(5-phosphoribosylamino)methylideneamino]imidazole-4-carboxamide isomerase (EC 5.3.1.16). Genes: hisA (L21SP5_01745, A0A0S2HZF2)
  1-(5-phospho-beta-D-ribosyl)-5-[(5-phospho-beta-D-ribosylamino)methylideneamino]imidazole-4-carboxamide = 5-[(5-phospho-1-deoxy-D-ribulos-1-ylimino)methylamino]-1-(5-phospho-beta-D-ribosyl)imidazole-4-carboxamide [RHEA:15469]
Step 5 of 9: imidazole glycerol-phosphate synthase (EC 4.3.2.10). Genes: hisF (L21SP5_01746, A0A0S2I064)
  5-[(5-phospho-1-deoxy-D-ribulos-1-ylimino)methylamino]-1-(5-phospho-beta-D-ribosyl)imidazole-4-carboxamide + L-glutamine = D-erythro-1-(imidazol-4-yl)glycerol 3-phosphate + 5-amino-1-(5-phospho-beta-D-ribosyl)imidazole-4-carboxamide + L-glutamate + H(+) [RHEA:24793]
Step 5 of 9: imidazole glycerol-phosphate synthase (EC 4.3.2.10); glutaminase (EC 3.5.1.2). Genes: hisH2 (L21SP5_01744, A0A0S2HZ96)
  5-[(5-phospho-1-deoxy-D-ribulos-1-ylimino)methylamino]-1-(5-phospho-beta-D-ribosyl)imidazole-4-carboxamide + L-glutamine = D-erythro-1-(imidazol-4-yl)glycerol 3-phosphate + 5-amino-1-(5-phospho-beta-D-ribosyl)imidazole-4-carboxamide + L-glutamate + H(+) [RHEA:24793]
  L-glutamine + H2O = L-glutamate + NH4(+) [RHEA:15889]
Step 6 of 9: imidazoleglycerol-phosphate dehydratase (EC 4.2.1.19); histidinol-phosphatase (EC 3.1.3.15). Genes: hisB (L21SP5_01743, A0A0S2HZ41)
  D-erythro-1-(imidazol-4-yl)glycerol 3-phosphate = 3-(imidazol-4-yl)-2-oxopropyl phosphate + H2O [RHEA:11040]
  L-histidinol phosphate + H2O = L-histidinol + phosphate [RHEA:14465]
Step 7 of 9: histidinol-phosphate transaminase (EC 2.6.1.9). Genes: hisC (L21SP5_01742, A0A0S2HZ93)
  L-histidinol phosphate + 2-oxoglutarate = 3-(imidazol-4-yl)-2-oxopropyl phosphate + L-glutamate [RHEA:23744]
Step 9 of 9: histidinol dehydrogenase (EC 1.1.1.23). Genes: hisD (L21SP5_01741, A0A0S2HZA2)
  L-histidinol + 2 NAD(+) + H2O = L-histidine + 2 NADH + 3 H(+) [RHEA:20641]
